EMBL GEMs Desulfovibrio desulfuricans ND132: Murein Recycling
Organism: Desulfovibrio desulfuricans ND132
25 reactions and 15 genes.
The model file names no subsystems; reactions are grouped by the subsystem or pathway that their identifiers have in BiGG, VMH, KEGG or MetaCyc, so a group may be only a fragment of its pathway.

reaction | equation | compartment | EC | gene rule | PMID
MDDEP4pp: Murein D,D-endopeptidase (murein4px4px4p) (periplasm) | H2O + Three disacharide linked murein units (tetrapeptide crosslinked tetrapeptide (A2pm->D-ala) & tetrapeptide corsslinked tetrapeptide (A2pm->D-ala)) (middle of chain) → Three disacharide linked murein units (tetrapeptide crosslinked tetrapeptide (A2pm->D-ala), one uncrosslinked tetrapaptide) (middle of chain) | periplasm | - | - | -
MLTGY4pp: Murein lytic transglycosylase (murein4px4p4p) (periplasm) | Three disacharide linked murein units (tetrapeptide crosslinked tetrapeptide (A2pm->D-ala), one uncrosslinked tetrapaptide) (middle of chain) → N-Acetyl-D-glucosamine(anhydrous)N-Acetylmuramyl-tetrapeptide + Two disacharide linked murein units, tetrapeptide corsslinked tetrapeptide (A2pm->D-ala) (middle of chain) | periplasm | - | WP_014320711.1 or WP_014321382.1 or WP_014321413.1 or WP_014321437.1 or WP_014322801.1 or WP_014322957.1 or WP_014323097.1 | -
AGM4PApp: N-Acetyl-D-glucosamine(anhydrous)N-Acetylmuramyl-tetrapeptide amidase (periplasm) | N-Acetyl-D-glucosamine(anhydrous)N-Acetylmuramyl-tetrapeptide + H2O → L-alanine-D-glutamate-meso-2,6-diaminoheptanedioate-D-alanine + N-Acetyl-D-glucosamine(anhydrous)N-Acetylmuramic acid | periplasm | - | WP_014322550.1 | -
AGMt2pp: GlcNAc-anhMurNAc transport in via proton symport (periplasm) | N-Acetyl-D-glucosamine(anhydrous)N-Acetylmuramic acid [periplasm] + H+ [periplasm] → N-Acetyl-D-glucosamine(anhydrous)N-Acetylmuramic acid [cytosol] + H+ [cytosol] | several | - | - | -
AGMH: N-Acetyl-D-glucosamine(anhydrous)N-Acetylmuramyl beta -1,4-N-acetylglucosaminidase | N-Acetyl-D-glucosamine(anhydrous)N-Acetylmuramic acid + H2O → N-Acetyl-D-glucosamine + 1,6-anhydrous-N-Acetylmuramate | cytosol | - | WP_014323880.1 | -
ACGAMK: N-acetylglucosamine kinase | N-Acetyl-D-glucosamine + ATP → N-Acetyl-D-glucosamine 6-phosphate + ADP + H+ | cytosol | 2.7.1.59 | - | -
ANHMK: 1,6-anhydrous-N-Acetylmuramate kinase | 1,6-anhydrous-N-Acetylmuramate + ATP + H2O → N-acetylmuramate 6-phosphate + ADP + H+ | cytosol | - | - | -
AGM4Pt2pp: GlcNAc-anhMurNAc tetrapeptide transport in via proton symport (periplasm) | N-Acetyl-D-glucosamine(anhydrous)N-Acetylmuramyl-tetrapeptide [periplasm] + H+ [periplasm] → N-Acetyl-D-glucosamine(anhydrous)N-Acetylmuramyl-tetrapeptide [cytosol] + H+ [cytosol] | several | - | - | -
AGM4PA: N-Acetyl-D-glucosamine(anhydrous)N-Acetylmuramyl-tetrapeptide amidase | N-Acetyl-D-glucosamine(anhydrous)N-Acetylmuramyl-tetrapeptide + H2O → L-alanine-D-glutamate-meso-2,6-diaminoheptanedioate-D-alanine + N-Acetyl-D-glucosamine(anhydrous)N-Acetylmuramic acid | cytosol | - | WP_014322550.1 | -
4PCP: Tetrapeptide L,D-carboxypeptidase | L-alanine-D-glutamate-meso-2,6-diaminoheptanedioate-D-alanine + H2O → L-alanine-D-glutamate-meso-2,6-diaminoheptanedioate + D-Alanine | cytosol | - | - | -
UM3PL: UDP-N-acetylmuramate:L-alanyl-gamma-D-glutamyl-meso-diaminopimelate ligase | L-alanine-D-glutamate-meso-2,6-diaminoheptanedioate + ATP + UDP-N-acetylmuramate → ADP + H+ + Phosphate + UDP-N-acetylmuramoyl-L-alanyl-D-gamma-glutamyl-meso-2,6-diaminopimelate | cytosol | - | - | -
AGM4PCP: N-Acetyl-D-glucosamine(anhydrous)N-Acetylmuramyl-tetrapeptide L,D-carboxypeptidase | N-Acetyl-D-glucosamine(anhydrous)N-Acetylmuramyl-tetrapeptide + H2O → D-Alanine + N-Acetyl-D-glucosamine(anhydrous)N-Acetylmuramyl-tripeptide | cytosol | - | - | -
AGM3PA: N-Acetyl-D-glucosamine(anhydrous)N-Acetylmuramyl-tripeptide amidase | N-Acetyl-D-glucosamine(anhydrous)N-Acetylmuramyl-tripeptide + H2O → L-alanine-D-glutamate-meso-2,6-diaminoheptanedioate + N-Acetyl-D-glucosamine(anhydrous)N-Acetylmuramic acid | cytosol | - | WP_014322550.1 | -
AGM3PH: N-Acetyl-D-glucosamine(anhydrous)N-Acetylmuramyl-tripeptide beta -1,4-N-acetylglucosaminidase | N-Acetyl-D-glucosamine(anhydrous)N-Acetylmuramyl-tripeptide + H2O → N-Acetyl-D-glucosamine + 1,6-anhydrous-N-Acetylmuramyl-tripeptide | cytosol | - | WP_014323880.1 | -
AM3PA: Anhydrous-N-Acetylmuramyl-tripeptide amidase | 1,6-anhydrous-N-Acetylmuramyl-tripeptide + H2O → L-alanine-D-glutamate-meso-2,6-diaminoheptanedioate + 1,6-anhydrous-N-Acetylmuramate | cytosol | - | WP_014322550.1 | -
AGM4PH: N-Acetyl-D-glucosamine(anhydrous)N-Acetylmuramyl-tetrapeptide beta -1,4-N-acetylglucosaminidase | N-Acetyl-D-glucosamine(anhydrous)N-Acetylmuramyl-tetrapeptide + H2O → N-Acetyl-D-glucosamine + 1,6-anhydrous-N-Acetylmuramyl-tetrapeptide | cytosol | - | WP_014323880.1 | -
AM4PA: Anhydrous-N-Acetylmuramyl-tetrapeptide amidase | 1,6-anhydrous-N-Acetylmuramyl-tetrapeptide + H2O → L-alanine-D-glutamate-meso-2,6-diaminoheptanedioate-D-alanine + 1,6-anhydrous-N-Acetylmuramate | cytosol | - | WP_014322550.1 | -
MDDEP1pp: Murein D,D-endopeptidase (murein4px4p) (periplasm) | H2O + Two disacharide linked murein units, tetrapeptide corsslinked tetrapeptide (A2pm->D-ala) (middle of chain) → Two linked disacharide tetrapeptide murein units (uncrosslinked, middle of chain) | periplasm | - | - | -
MLTGY1pp: Murein lytic transglycosylase (murein4p4p) (periplasm) | Two linked disacharide tetrapeptide murein units (uncrosslinked, middle of chain) → 2 N-Acetyl-D-glucosamine(anhydrous)N-Acetylmuramyl-tetrapeptide | periplasm | - | WP_014320711.1 or WP_014321382.1 or WP_014321413.1 or WP_014321437.1 or WP_014322801.1 or WP_014322957.1 or WP_014323097.1 | -
MLDEP1pp: Murein L,D-endopeptidase (murein3px3p) (periplasm) | H2O + Two disacharide linked murein units, tripeptide crosslinked tripeptide (A2pm->A2pm) (middle of chain) → Two linked disacharide tripeptide murein units (uncrosslinked, middle of chain) | periplasm | - | WP_014321141.1 or WP_014321300.1 or WP_014321462.1 or WP_014323166.1 or WP_014323633.1 or WP_014323800.1 | -
MLTGY3pp: Murein lytic transglycosylase (murein3p3p) (periplasm) | Two linked disacharide tripeptide murein units (uncrosslinked, middle of chain) → 2 N-Acetyl-D-glucosamine(anhydrous)N-Acetylmuramyl-tripeptide | periplasm | - | WP_014320711.1 or WP_014321382.1 or WP_014321413.1 or WP_014321437.1 or WP_014322801.1 or WP_014322957.1 or WP_014323097.1 | -
AGM3PApp: N-Acetyl-D-glucosamine(anhydrous)N-Acetylmuramyl-tripeptide amidase (periplasm) | N-Acetyl-D-glucosamine(anhydrous)N-Acetylmuramyl-tripeptide + H2O → L-alanine-D-glutamate-meso-2,6-diaminoheptanedioate + N-Acetyl-D-glucosamine(anhydrous)N-Acetylmuramic acid | periplasm | - | WP_014322550.1 | -
AGM3Pt2pp: GlcNAc-anhMurNAc tripeptide transport in via proton symport (periplasm) | N-Acetyl-D-glucosamine(anhydrous)N-Acetylmuramyl-tripeptide [periplasm] + H+ [periplasm] → N-Acetyl-D-glucosamine(anhydrous)N-Acetylmuramyl-tripeptide [cytosol] + H+ [cytosol] | several | - | - | -
MLDEP2pp: Murein L,D-endopeptidase (murein5px3p) (periplasm) | H2O + Two disacharide linked murein units, pentapeptide corsslinked tripeptide (A2pm->A2pm) (middle of chain) → Two linked disacharide pentapeptide and tripeptide murein units (uncrosslinked, middle of chain) | periplasm | - | WP_014321141.1 or WP_014321300.1 or WP_014321462.1 or WP_014323166.1 or WP_014323633.1 or WP_014323800.1 | -
MLTGY2pp: Murein lytic transglycosylase (murein4p3p) (periplasm) | Two linked disacharide tetrapeptide and tripeptide murein units (uncrosslinked, middle of chain) → N-Acetyl-D-glucosamine(anhydrous)N-Acetylmuramyl-tripeptide + N-Acetyl-D-glucosamine(anhydrous)N-Acetylmuramyl-tetrapeptide | periplasm | - | WP_014320711.1 or WP_014321382.1 or WP_014321413.1 or WP_014321437.1 or WP_014322801.1 or WP_014322957.1 or WP_014323097.1 | -

Genes: WP_014322550.1, WP_014323880.1, WP_014321141.1, WP_014321300.1, WP_014321462.1, WP_014323166.1, WP_014323633.1, WP_014323800.1, WP_014320711.1, WP_014321382.1, WP_014321413.1, WP_014321437.1, WP_014322801.1, WP_014322957.1, WP_014323097.1